L-proline biosynthesis in Halomonas korlensis

Class: Amino-acid biosynthesis. Proteins placed by automatic annotation (unreviewed entries).

Sub-pathway: L-glutamate 5-semialdehyde from L-glutamate
Step 1 of 2: glutamate 5-kinase (EC 2.7.2.11). Genes: proB (SAMN04487955_11426, A0A1I7K1Z7)
  L-glutamate + ATP = L-glutamyl 5-phosphate + ADP [RHEA:14877]
Step 2 of 2: glutamate-5-semialdehyde dehydrogenase (EC 1.2.1.41). Genes: proA (SAMN04487955_101423, A0A1I7FE78)
  L-glutamate 5-semialdehyde + phosphate + NADP(+) = L-glutamyl 5-phosphate + NADPH + H(+) [RHEA:19541]

Sub-pathway: L-proline from L-glutamate 5-semialdehyde
Step 1 of 1: pyrroline-5-carboxylate reductase (EC 1.5.1.2). Genes: proC (SAMN04487955_11659, A0A1I7KA61), proC (SAMN04487955_12315, A0A1I7KL06)
  L-proline + NAD(+) = (S)-1-pyrroline-5-carboxylate + NADH + 2 H(+) [RHEA:14105]
  L-proline + NADP(+) = (S)-1-pyrroline-5-carboxylate + NADPH + 2 H(+) [RHEA:14109]
